Phytohormone action > cytokinin > perception and signal transduction > receptor protein (AHK)
Anthoceros agrestis, MapMan bin assignment (PLAZA 5.0)

Identifier: 11.4.2.1
Parent bin: Phytohormone action > cytokinin > perception and signal transduction

Genes assigned to this bin (1):
- AagrBONN_evm.TU.Sc2ySwM_368.3092
